Cell cycle organisation > organellar DNA replication > single-stranded DNA (ssDNA) maintenance
Physcomitrium patens, MapMan bin assignment (PLAZA 5.0)

Identifier: 13.5.5
Parent bin: Cell cycle organisation > organellar DNA replication
Child terms with annotated genes: Cell cycle organisation > organellar DNA replication > single-stranded DNA (ssDNA) maintenance > ssDNA-binding protein (SSB) (3); Cell cycle organisation > organellar DNA replication > single-stranded DNA (ssDNA) maintenance > ssDNA-binding protein (OSB) (6)

Cell cycle organisation > organellar DNA replication > single-stranded DNA (ssDNA) maintenance > ssDNA-binding protein (SSB) (3):
- LOC112282139 (uncharacterized LOC112282139)
- LOC112283083 (uncharacterized LOC112283083)
- LOC112293165 (uncharacterized LOC112293165)

Cell cycle organisation > organellar DNA replication > single-stranded DNA (ssDNA) maintenance > ssDNA-binding protein (OSB) (6):
LOC112274276, LOC112293835, LOC112295756, Pp3c17_4940, Pp3c24_8560, Pp3c6_28980
